# Cell cycle - Pelodiscus sinensis (Chinese soft-shelled turtle)
KEGG pathway pss04110
Organism: Pelodiscus sinensis (Chinese soft-shelled turtle) (Eukaryotes > Animals > Reptiles > Testudines)
Derived from the reference map by orthology, which does not show that the pathway is active here.
Class: Cellular Processes > Cell growth and death

## Interactions and regulation (reference wiring, genes placed by orthology)
  GSK3B inhibits CCND1/CCND2/CCND3 by phosphorylation.
  The complex of RBL1 + E2F5/E2F4 + TFDP1/TFDP2 represses expression of MYC.
  MYC inhibits ZBTB17.
  ZBTB17 induces expression of 102449535 [CDKN2B]/102450272 [CDKN2B].
  102449535 [CDKN2B]/102450272 [CDKN2B] inhibits the complex of CDK4/CDK6 + CCND1/CCND2/CCND3.
  The complex of CDK4/CDK6 + CCND1/CCND2/CCND3 inhibits RBL1/RBL2 and RB1 by phosphorylation.
  RBL1/RBL2 dissociates from the complex of TFDP1/TFDP2 + E2F5/E2F4.
  RB1 dissociates from the complex of TFDP1/TFDP2 + E2F1/E2F2/E2F3.
  The complex of TFDP1/TFDP2 + E2F1/E2F2/E2F3 induces expression of CCNE2/CCNE1.
  The complex of SMAD4/142819666 [SMAD4] + SMAD2/SMAD3 induces expression of 102449535 [CDKN2B]/102450272 [CDKN2B] and CDKN1A/102453637 [CDKN1A].
  The complex of SMAD4/142819666 [SMAD4] + SMAD2/SMAD3 represses expression of MYC.
  CDKN1A/102453637 [CDKN1A] inhibits the complex of CDK4/CDK6 + CCND1/CCND2/CCND3, the complex of CDK2 + CCNE2/CCNE1 and the complex of CDK2 + CCNA2/CCNA1.
  The complex of CDK2 + CCNE2/CCNE1 inhibits CDKN1B/CDKN1C and RB1 by phosphorylation.
  CDKN1B/CDKN1C binds the complex of CDK4/CDK6 + CCND1/CCND2/CCND3.
  CDKN1B/CDKN1C inhibits the complex of CDK2 + CCNA2/CCNA1.
  The complex of CDK2 + CCNA2/CCNA1 inhibits CDC6, RB1, E2F1/E2F2/E2F3 and FZR1 by phosphorylation.
  TGFB2/TGFB3 indirectly activates SMAD2/SMAD3.
  The complex of SKP1/CUL1/RBX1 + SKP2 inhibits CDKN1B/CDKN1C and CDKN1A/102453637 [CDKN1A] by ubiquitination.
  MDM2 inhibits RB1 and TP53.
  TP53 induces expression of CDKN1A/102453637 [CDKN1A], GADD45G/GADD45A/GADD45B and SFN.
  GADD45G/GADD45A/GADD45B activates PCNA.
  GADD45G/GADD45A/GADD45B inhibits CCNB1/CCNB2.
  PCNA inhibits the complex of CDK4/CDK6 + CCND1/CCND2/CCND3.
  SFN inhibits CCNB1/CCNB2.
  CREBBP/EP300 activates TP53.
  PRKDC activates TP53 by phosphorylation.
  ATM/ATR activates TP53 and CHEK1/CHEK2/142824428 [CHEK1] by phosphorylation.
  CHEK1/CHEK2/142824428 [CHEK1] activates TP53 by phosphorylation.
  CHEK1/CHEK2/142824428 [CHEK1] inhibits CDC25A and CDC25C by phosphorylation.
  CDC25A activates CDK4/CDK6, CDK2 and CDK1 by dephosphorylation.
  CDC25C activates CDK1 by dephosphorylation.
  TTK activates MAD1L1 by phosphorylation.
  MAD1L1 activates MAD2L1/MAD2L2.
  CDKN2C inhibits the complex of CDK4/CDK6 + CCND1/CCND2/CCND3.
  BUB1 binds BUB3.
  YWHAB group (YWHAB, YWHAQ, YWHAZ, YWHAE, YWHAG, YWHAH) binds CDC25C.
  The complex of BUB1B + MAD2L1/MAD2L2 + BUB3 inhibits ANAPC1 group (ANAPC1, ANAPC2, CDC27, ANAPC4, ANAPC5, CDC16, ANAPC7, CDC23, ANAPC10, ANAPC11, CDC26, ANAPC13, ANAPC15, ANAPC16).
  The complex of CDC20 + ANAPC1 group inhibits PTTG1 by ubiquitination.
  The complex of CDC20 + ANAPC1 group indirectly activates the complex of FZR1 + ANAPC1 group.
  PTTG1 inhibits ESPL1.
  ESPL1 inhibits the complex of SMC3 + STAG2/STAG1/102454764 [STAG1_2] + RAD21/RAD21L1 + SMC1B.
  The complex of FZR1 + ANAPC1 group inhibits PLK1 by ubiquitination.
  PLK1 activates CDC25C by phosphorylation.
  PLK1 inhibits PKMYT1 by phosphorylation.
  PKMYT1 inhibits CDK1 by phosphorylation.
  The complex of CDK7 + CCNH activates CDK1 and CDK2 by phosphorylation.
  The complex of CDK1 + CCNA2/CCNA1 phosphorylates RB1.
  The complex of CDK1 + CCNB1/CCNB2 activates PLK1 by phosphorylation.
  The complex of SKP1/CUL1/RBX1 + SKP2 inhibits the complex of CDK2 + CCNE2/CCNE1 by ubiquitination.
  ABL1 binds RB1.
  HDAC1/HDAC2 binds RB1.
  WEE2/WEE1 inhibits CDK1 by phosphorylation.
  The complex of FBXO5 + ANAPC1 group inhibits FZR1.
  CDC14B/CDC14A activates the complex of FZR1 + ANAPC1 group by dephosphorylation.
  TP53 represses expression of CDKN1A/102453637 [CDKN1A].
  CDKN1A/102453637 [CDKN1A] indirectly inhibits FBXO5.

## Genes
  CDK1 (102448219): cyclin-dependent kinase 1 [K02087; EC 2.7.11.22, 2.7.11.23]
  CDK4 (142818912): cyclin-dependent kinase 4 [K02089; EC 2.7.11.22]
  CDK6 (102454031): cyclin-dependent kinase 6 isoform X1 [K02091; EC 2.7.11.22]
  BUB1 (102459264): mitotic checkpoint serine/threonine-protein kinase BUB1 [K02178; EC 2.7.11.1]
  BUB3 (102453367): mitotic checkpoint protein BUB3 isoform X1 [K02180]
  CDK7 (102448474): cyclin-dependent kinase 7 isoform X1 [K02202; EC 2.7.11.22, 2.7.11.23]
  CDK2 (102459974): cyclin-dependent kinase 2 isoform X1 [K02206; EC 2.7.11.22]
  MCM5 (102462485): DNA replication licensing factor MCM5 isoform X1 [K02209; EC 5.6.2.3]
  MCM7 (102459245): DNA replication licensing factor MCM7 [K02210; EC 5.6.2.3]
  102462305: DNA replication licensing factor mcm4 [K02212; EC 5.6.2.3]
  102462549: DNA replication licensing factor mcm4 [K02212; EC 5.6.2.3]
  CDC6 (102449412): cell division control protein 6 [K02213]
  CDC7 (102463442): cell division cycle 7-related protein kinase isoform X1 [K02214; EC 2.7.11.1]
  CHEK1 (102451245): serine/threonine-protein kinase Chk1 [K02216; EC 2.7.11.1]
  142824428: serine\/threonine-protein kinase Chk1 isoform X1 [K02216; EC 2.7.11.1]
  ESPL1 (102455533): separin isoform X1 [K02365; EC 3.4.22.49]
  MAD2L1 (102443905): mitotic spindle assembly checkpoint protein MAD2A [K02537]
  MCM2 (102460675): DNA replication licensing factor MCM2 [K02540; EC 5.6.2.3]
  MCM3 (102457004): DNA replication licensing factor MCM3 [K02541; EC 5.6.2.3]
  MCM6 (102451094): LOW QUALITY PROTEIN: DNA replication licensing factor MCM6 [K02542; EC 5.6.2.3]
  ORC1 (102443505): origin recognition complex subunit 1 isoform X1 [K02603]
  ORC2 (102455125): origin recognition complex subunit 2 [K02604]
  ORC3 (102454839): origin recognition complex subunit 3 isoform X1 [K02605]
  ORC4 (102454100): origin recognition complex subunit 4 [K02606]
  ORC5 (102453720): origin recognition complex subunit 5 [K02607]
  ORC6 (102459472): origin recognition complex subunit 6 [K02608]
  GSK3B (102461748): glycogen synthase kinase-3 beta isoform X1 [K03083; EC 2.7.11.26]
  SKP1 (102446427): S-phase kinase-associated protein 1 [K03094]
  CUL1 (102452815): cullin-1 [K03347]
  ANAPC1 (102450690): LOW QUALITY PROTEIN: anaphase-promoting complex subunit 1 [K03348]
  ANAPC2 (102457983): anaphase-promoting complex subunit 2 isoform X1 [K03349]
  CDC27 (102452750): cell division cycle protein 27 homolog isoform X1 [K03350]
  ANAPC4 (102445946): anaphase-promoting complex subunit 4 isoform X1 [K03351]
  ANAPC5 (102446802): anaphase-promoting complex subunit 5 [K03352]
  CDC16 (102448777): cell division cycle protein 16 homolog isoform X1 [K03353]
  ANAPC7 (102461361): anaphase-promoting complex subunit 7 [K03354]
  CDC23 (102456466): cell division cycle protein 23 homolog [K03355]
  ANAPC10 (102460465): anaphase-promoting complex subunit 10 isoform X1 [K03357]
  ANAPC11 (102453892): anaphase-promoting complex subunit 11 [K03358]
  CDC26 (102447322): anaphase-promoting complex subunit CDC26 [K03359]
  CDC20 (102444727): cell division cycle protein 20 homolog [K03363]
  FZR1 (102452355): fizzy-related protein homolog isoform X1 [K03364]
  PPP2R1A (102446420): serine/threonine-protein phosphatase 2A 65 kDa regulatory subunit A alpha isoform [K03456]
  RBX1 (102451113): E3 ubiquitin-protein ligase RBX1 [K03868; EC 2.3.2.32]
  SKP2 (102445640): S-phase kinase-associated protein 2 isoform X1 [K03875]
  MYC (102449445): myc proto-oncogene protein isoform X1 [K04377]
  PPP2CA (102446185): serine/threonine-protein phosphatase 2A catalytic subunit alpha isoform [K04382; EC 3.1.3.16]
  PPP2CB (102457538): serine/threonine-protein phosphatase 2A catalytic subunit beta isoform [K04382; EC 3.1.3.16]
  GADD45G (102447859): growth arrest and DNA damage-inducible protein GADD45 gamma [K04402]
  GADD45A (102457123): growth arrest and DNA damage-inducible protein GADD45 alpha [K04402]
  GADD45B (102460773): growth arrest and DNA damage-inducible protein GADD45 beta [K04402]
  TP53 (102448135): cellular tumor antigen p53 isoform X1 [K04451]
  CREBBP (102447947): LOW QUALITY PROTEIN: CREB-binding protein [K04498; EC 2.3.1.48]
  EP300 (102451352): histone acetyltransferase p300 isoform X8 [K04498; EC 2.3.1.48]
  SMAD2 (102457921): mothers against decapentaplegic homolog 2 isoform X2 [K04500]
  SMAD4 (102451711): mothers against decapentaplegic homolog 4 [K04501]
  142819666: mothers against decapentaplegic homolog 4 [K04501]
  CCND1 (102457993): G1/S-specific cyclin-D1 [K04503]
  RBL1 (102459602): retinoblastoma-like protein 1 [K04681]
  E2F5 (102450367): transcription factor E2F5 isoform X1 [K04682]
  E2F4 (102456799): transcription factor E2F4 [K04682]
  TFDP1 (102457377): transcription factor Dp-1 isoform X1 [K04683]
  102449535: cyclin-dependent kinase 4 inhibitor B-like [K04685]
  102450272: cyclin-dependent kinase 4 inhibitor B-like [K04685]
  ATM (102462597): serine-protein kinase ATM [K04728; EC 2.7.11.1]
  PCNA (102463110): proliferating cell nuclear antigen [K04802]
  CDC25C (102456953): M-phase inducer phosphatase 3 isoform X1 [K05867; EC 3.1.3.48]
  CCNB1 (102448879): G2/mitotic-specific cyclin-B1 [K05868]
  HDAC1 (102447815): histone deacetylase 1 [K06067; EC 3.5.1.98]
  HDAC2 (102452071): histone deacetylase 2 [K06067; EC 3.5.1.98]
  RB1 (102445665): retinoblastoma-associated protein isoform X1 [K06618]
  ABL1 (102455334): tyrosine-protein kinase ABL1 isoform X1 [K06619; EC 2.7.10.2]
  E2F3 (102446755): transcription factor E2F3 isoform X1 [K06620]
  CDKN2C (102448899): cyclin-dependent kinase inhibitor 2C [K06622]
  CDKN1B (102452459): cyclin-dependent kinase inhibitor 1B [K06624]
  CDKN1A (102450716): cyclin-dependent kinase inhibitor 1 [K06625]
  102453637: cyclin-dependent kinase inhibitor 1-like isoform X1 [K06625]
  CCNE2 (102445271): G1/S-specific cyclin-E2 isoform X2 [K06626]
  CCNE1 (102460990): G1/S-specific cyclin-E1 [K06626]
  CCNA2 (102444384): cyclin-A2 [K06627]
  CCNA1 (102450157): cyclin-A1 isoform X3 [K06627]
  CDC45 (102452522): cell division control protein 45 [K06628]
  DBF4 (102461219): protein DBF4 [K06629]
  YWHAE (102463568): 14-3-3 protein epsilon isoform X1 [K06630]
  PLK1 (102446825): serine/threonine-protein kinase PLK1 [K06631; EC 2.7.11.21]
  WEE2 (102454252): wee1-like protein kinase 2 isoform X1 [K06632; EC 2.7.11.1]
  WEE1 (102456894): wee1-like protein kinase [K06632; EC 2.7.11.1]
  PKMYT1 (102458496): membrane-associated tyrosine- and threonine-specific cdc2-inhibitory kinase isoform X1 [K06633; EC 2.7.11.1]
  CCNH (102463264): cyclin-H [K06634]
  PTTG1 (102449018): securin isoform X1 [K06635]
  SMC1B (102453429): structural maintenance of chromosomes protein 1B isoform X1 [K06636]
  BUB1B (102459964): mitotic checkpoint serine/threonine-protein kinase BUB1 beta isoform X1 [K06637; EC 2.7.11.1]
  CDC14B (102448107): dual specificity protein phosphatase CDC14B isoform X1 [K06639; EC 3.1.3.16, 3.1.3.48]
  CDC14A (102463149): dual specificity protein phosphatase CDC14A isoform X1 [K06639; EC 3.1.3.16, 3.1.3.48]
  ATR (102459396): serine/threonine-protein kinase ATR [K06640; EC 2.7.11.1]
  CHEK2 (102461937): serine/threonine-protein kinase Chk2 isoform X1 [K06641; EC 2.7.11.1]
  PRKDC (102454928): DNA-dependent protein kinase catalytic subunit [K06642; EC 2.7.11.1]
  MDM2 (102447336): E3 ubiquitin-protein ligase Mdm2 [K06643; EC 2.3.2.27]
  SFN (102463455): 14-3-3 protein sigma [K06644]
  CDC25A (102458852): M-phase inducer phosphatase 1 [K06645; EC 3.1.3.48]
  SMC3 (102449161): structural maintenance of chromosomes protein 3 [K06669]
  RAD21 (102445346): double-strand-break repair protein rad21 homolog [K06670]
  RAD21L1 (102459214): double-strand-break repair protein rad21-like protein 1 [K06670]
  STAG2 (102449742): cohesin subunit SA-2 [K06671]
  STAG1 (102450166): cohesin subunit SA-1 [K06671]
  102454764: cohesin subunit SA-2-like [K06671]
  NIPBL (102458027): nipped-B-like protein isoform X1 [K06672]
  MAD1L1 (102462064): mitotic spindle assembly checkpoint protein MAD1 isoform X1 [K06679]
  TTK (102462132): dual specificity protein kinase TTK [K08866; EC 2.7.12.1]
  E2F2 (102453459): transcription factor E2F2 [K09389]
  TFDP2 (102460347): transcription factor Dp-2 isoform X1 [K09392]
  CDKN1C (102450212): cyclin-dependent kinase inhibitor 1C [K09993]
  CCND2 (102462674): G1/S-specific cyclin-D2 [K10151]
  CCND3 (102445982): G1/S-specific cyclin-D3 isoform X1 [K10152]
  FBXO5 (102458019): F-box only protein 5 [K10292]
  ZBTB17 (102446629): LOW QUALITY PROTEIN: zinc finger and BTB domain-containing protein 17 [K10500]
  CDT1 (102444739): DNA replication factor Cdt1 [K10727]
  ATRX (102451236): transcriptional regulator ATRX isoform X1 [K10779]
  MAU2 (102459660): MAU2 chromatid cohesion factor homolog [K11266]
  PDS5A (102455248): sister chromatid cohesion protein PDS5 homolog A isoform X3 [K11267]
  PDS5B (102462224): sister chromatid cohesion protein PDS5 homolog B isoform X1 [K11267]
  ESCO1 (102444195): N-acetyltransferase ESCO1 isoform X2 [K11268; EC 2.3.1.-]
  ESCO2 (102451290): N-acetyltransferase ESCO2 [K11268; EC 2.3.1.-]
  DDX11 (102456583): ATP-dependent DNA helicase DDX11 [K11273; EC 5.6.2.7]
  HDAC8 (102447836): histone deacetylase 8 isoform X1 [K11405; EC 3.5.1.98]
  102449030: aurora kinase C isoform X1 [K11479; EC 2.7.11.1]
  KNL1 (102464005): kinetochore scaffold 1 isoform X1 [K11542]
  NDC80 (102460662): kinetochore protein NDC80 homolog [K11547]
  SGO1 (102448324): shugoshin 1 isoform X1 [K11580]
  PPP2R5C (102444209): serine/threonine-protein phosphatase 2A 56 kDa regulatory subunit gamma isoform isoform X1 [K11584]
  PPP2R5B (102452787): serine/threonine-protein phosphatase 2A 56 kDa regulatory subunit beta isoform [K11584]
  PPP2R5E (102455589): serine/threonine-protein phosphatase 2A 56 kDa regulatory subunit epsilon isoform isoform X1 [K11584]
  PPP2R5D (102458249): serine/threonine-protein phosphatase 2A 56 kDa regulatory subunit delta isoform isoform X1 [K11584]
  PPP2R5A (102463041): serine/threonine-protein phosphatase 2A 56 kDa regulatory subunit alpha isoform isoform X1 [K11584]
  ANAPC13 (102443963): anaphase-promoting complex subunit 13 [K12456]
  TGFB2 (102452874): transforming growth factor beta-2 proprotein [K13376]
  TGFB3 (102456369): transforming growth factor beta-3 proprotein [K13377]
  MAD2L2 (102445451): mitotic spindle assembly checkpoint protein MAD2B isoform X1 [K13728]
  YWHAB (102453531): 14-3-3 protein beta/alpha [K16197]
  YWHAQ (102453826): 14-3-3 protein theta [K16197]
  YWHAZ (102459558): 14-3-3 protein zeta/delta isoform X2 [K16197]
  YWHAG (102450691): 14-3-3 protein gamma [K16198]
  YWHAH (102462680): 14-3-3 protein eta isoform X1 [K16198]
  RBL2 (102445416): retinoblastoma-like protein 2 [K16332]
  CDCA5 (102455031): sororin [K17390]
  E2F1 (102448890): transcription factor E2F1 [K17454]
  CCNB2 (102454875): G2/mitotic-specific cyclin-B2 [K21770]
  TRIP13 (102463602): pachytene checkpoint protein 2 homolog isoform X1 [K22399]
  SMAD3 (102449871): mothers against decapentaplegic homolog 3 [K23605]
  WAPL (102453862): wings apart-like protein homolog [K25163]
  ANAPC15 (102448757): anaphase-promoting complex subunit 15 isoform X1 [K25228]
  ANAPC16 (102453354): anaphase-promoting complex subunit 16 [K25229]
  MAD2L1BP (102459737): MAD2L1-binding protein [K26093]
  MTBP (102447477): Mdm2-binding protein [K26116]
  TICRR (102456445): Treslin [K26117]
